Organism: Cnemophilus loriae. Proteins placed by automatic annotation (unreviewed entries).

Member: long-chain-acyl-CoA dehydrogenase (EC 1.3.8.8). Genes: Acadl (CNELOR_R14364, A0A7K8B6Y6)
  hexanoyl-CoA + oxidized [electron-transfer flavoprotein] + H(+) = (2E)-hexenoyl-CoA + reduced [electron-transfer flavoprotein] [RHEA:43464]
  tetradecanoyl-CoA + oxidized [electron-transfer flavoprotein] + H(+) = (2E)-tetradecenoyl-CoA + reduced [electron-transfer flavoprotein] [RHEA:47316]
  oxidized [electron-transfer flavoprotein] + hexadecanoyl-CoA + H(+) = (2E)-hexadecenoyl-CoA + reduced [electron-transfer flavoprotein] [RHEA:43448]
  dodecanoyl-CoA + oxidized [electron-transfer flavoprotein] + H(+) = (2E)-dodecenoyl-CoA + reduced [electron-transfer flavoprotein] [RHEA:47296]
  decanoyl-CoA + oxidized [electron-transfer flavoprotein] + H(+) = (2E)-decenoyl-CoA + reduced [electron-transfer flavoprotein] [RHEA:48176]
  octanoyl-CoA + oxidized [electron-transfer flavoprotein] + H(+) = (2E)-octenoyl-CoA + reduced [electron-transfer flavoprotein] [RHEA:48180]
  a long-chain 2,3-saturated fatty acyl-CoA + oxidized [electron-transfer flavoprotein] + H(+) = a long-chain (2E)-enoyl-CoA + reduced [electron-transfer flavoprotein] [RHEA:17721]
  octadecanoyl-CoA + oxidized [electron-transfer flavoprotein] + H(+) = (2E)-octadecenoyl-CoA + reduced [electron-transfer flavoprotein] [RHEA:47240]
  oxidized [electron-transfer flavoprotein] + (9Z)-octadecenoyl-CoA + H(+) = (2E,9Z)-octadecadienoyl-CoA + reduced [electron-transfer flavoprotein] [RHEA:47300]
  eicosanoyl-CoA + oxidized [electron-transfer flavoprotein] + H(+) = (2E)-eicosenoyl-CoA + reduced [electron-transfer flavoprotein] [RHEA:47236]
  docosanoyl-CoA + oxidized [electron-transfer flavoprotein] + H(+) = (2E)-docosenoyl-CoA + reduced [electron-transfer flavoprotein] [RHEA:47228]
  (5Z)-tetradecenoyl-CoA + oxidized [electron-transfer flavoprotein] + H(+) = (2E,5Z)-tetradecadienoyl-CoA + reduced [electron-transfer flavoprotein] [RHEA:47448]
  tetracosanoyl-CoA + oxidized [electron-transfer flavoprotein] + H(+) = (2E)-tetracosenoyl-CoA + reduced [electron-transfer flavoprotein] [RHEA:47232]

Pathway: mitochondrial fatty acid beta-oxidation (lipid metabolism) in Cnemophilus loriae.
